Pentose phosphate pathway in Cucumis sativus

Class: Carbohydrate degradation. Proteins placed by automatic annotation (unreviewed entries).

Sub-pathway: D-ribose 5-phosphate from D-ribulose 5-phosphate (non-oxidative stage)
Step 1 of 1: ribose-5-phosphate isomerase (EC 5.3.1.6). Genes: Csa_5G571460 (A0A0A0KPL4), Csa_5G611700 (A0A0A0KTB3), Csa_2G011530 (A0A0A0LFJ4), Csa_1G554560 (A0A0A0LY74)
  aldehydo-D-ribose 5-phosphate = D-ribulose 5-phosphate [RHEA:14657]

Sub-pathway: D-glyceraldehyde 3-phosphate and beta-D-fructose 6-phosphate from D-ribose 5-phosphate and D-xylulose 5-phosphate (non-oxidative stage)
Step 2 of 3: transaldolase (EC 2.2.1.2). Genes: Csa_4G007670 (A0A0A0KX30)
  D-sedoheptulose 7-phosphate + D-glyceraldehyde 3-phosphate = D-erythrose 4-phosphate + beta-D-fructose 6-phosphate [RHEA:17053]

Sub-pathway: D-ribulose 5-phosphate from D-glucose 6-phosphate (oxidative stage)
Step 1 of 3: glucose-6-phosphate dehydrogenase (NADP(+)) (EC 1.1.1.49); glucose-6-phosphate dehydrogenase [NAD(P)(+)] (EC 1.1.1.363). Genes: Csa_4G443140 (A0A0A0KYJ5), Csa_2G034760 (A0A0A0LH10)
  D-glucose 6-phosphate + NADP(+) = 6-phospho-D-glucono-1,5-lactone + NADPH + H(+) [RHEA:15841]
Step 2 of 3: 6-phosphogluconolactonase (EC 3.1.1.31). Genes: Csa_5G139140 (A0A0A0KJD3), Csa_5G139130 (A0A0A0KLT7), Csa_5G606770 (A0A0A0KU96)
  6-phospho-D-glucono-1,5-lactone + H2O = 6-phospho-D-gluconate + H(+) [RHEA:12556]
Step 3 of 3: phosphogluconate dehydrogenase (NADP(+)-dependent, decarboxylating) (EC 1.1.1.44). Genes: 6PGDH (B9VWD5), Csa_4G050830 (A0A0A0KWX8), Csa_5G642720 (A0A0A0KXM8)
  6-phospho-D-gluconate + NADP(+) = D-ribulose 5-phosphate + CO2 + NADPH [RHEA:10116]

Not placed at a step:
Other members. Genes: B3VTV3, Csa_5G160240 (A0A0A0KR69), Csa_1G418760 (A0A0A0LU09)
